Organism: Simplicispira metamorpha. Proteins placed by automatic annotation (unreviewed entries).

Sub-pathway: thiamine phosphate from 4-amino-2-methyl-5-diphosphomethylpyrimidine and 4-methyl-5-(2-phosphoethyl)-thiazole
Step 1 of 1: thiamine phosphate synthase (EC 2.5.1.3). Genes: thiE (EV674_12133, A0A4R2N5C0)
  4-methyl-5-(2-phosphooxyethyl)-thiazole + 4-amino-2-methyl-5-(diphosphooxymethyl)pyrimidine + H(+) = thiamine phosphate + diphosphate [RHEA:22328]
  2-[(2R,5Z)-2-carboxy-4-methylthiazol-5(2H)-ylidene]ethyl phosphate + 4-amino-2-methyl-5-(diphosphooxymethyl)pyrimidine + 2 H(+) = thiamine phosphate + CO2 + diphosphate [RHEA:47844]
  2-(2-carboxy-4-methylthiazol-5-yl)ethyl phosphate + 4-amino-2-methyl-5-(diphosphooxymethyl)pyrimidine + 2 H(+) = thiamine phosphate + CO2 + diphosphate [RHEA:47848]

Sub-pathway: thiamine diphosphate from thiamine phosphate
Step 1 of 1: thiamine-phosphate kinase (EC 2.7.4.16). Genes: thiL (EV674_101112, A0A4R2NGI9)
  thiamine phosphate + ATP = thiamine diphosphate + ADP [RHEA:15913]

Not placed at a step:
Member: phosphomethylpyrimidine synthase (EC 4.1.99.17). Genes: thiC (EV674_11249, A0A4R2N929)
  5-amino-1-(5-phospho-beta-D-ribosyl)imidazole + S-adenosyl-L-methionine = 4-amino-2-methyl-5-(phosphooxymethyl)pyrimidine + CO + 5'-deoxyadenosine + formate + L-methionine + 3 H(+) [RHEA:24840]
Member: thiazole synthase (EC 2.8.1.10). Genes: thiG (EV674_12132, A0A4R2N5C5)
  [ThiS sulfur-carrier protein]-C-terminal-Gly-aminoethanethioate + 2-iminoacetate + 1-deoxy-D-xylulose 5-phosphate = [ThiS sulfur-carrier protein]-C-terminal Gly-Gly + 2-[(2R,5Z)-2-carboxy-4-methylthiazol-5(2H)-ylidene]ethyl phosphate + 2 H2O + H(+) [RHEA:26297]
Other members. Genes: EV674_13117 (A0A4R2N201), EV674_12128 (A0A4R2N5A2)

Pathway: thiamine diphosphate biosynthesis (cofactor biosynthesis) in Simplicispira metamorpha.
